Organism: Acinetobacter tianfuensis. Proteins placed by automatic annotation (unreviewed entries).

Sub-pathway: IMP from hypoxanthine
Step 1 of 1: hypoxanthine phosphoribosyltransferase (EC 2.4.2.8). Genes: hpt (D7V32_11830, A0A3A8EJQ0)
  GMP + diphosphate = guanine + 5-phospho-alpha-D-ribose 1-diphosphate [RHEA:25424]
  IMP + diphosphate = hypoxanthine + 5-phospho-alpha-D-ribose 1-diphosphate [RHEA:17973]

Pathway: IMP biosynthesis via salvage pathway (purine metabolism) in Acinetobacter tianfuensis.
